Fluorobenzoate degradation - Rhizobium rhododendri
KEGG pathway rrho00364
Organism: Rhizobium rhododendri (Prokaryotes > Bacteria > Alphaproteobacteria > Rhizobium)
The steps and any description are KEGG's general ones. This genome's genes are matched to them by orthology.
Only part of this genome's gene assignments is listed here.
Class: Metabolism > Xenobiotics biodegradation and metabolism

Reactions
* 2-Bromomaleylacetate => 2-Maleylacetate. 2-Bromomaleylacetate + NADH + H+ <=> 2-Maleylacetate + NAD+ + Bromide (R07781, EC 1.3.1.32). Catalysed by maleylacetate reductase: PR018_19015.
* 3-Fluorocatechol => 2-Fluoro-cis,cis-muconate. 3-Fluorocatechol + Oxygen <=> 2-Fluoro-cis,cis-muconate (R08114, EC 1.13.11.1). Catalysed by catechol 1,2-dioxygenase: PR018_19010.
* 5-Fluoromuconolactone => 2-Maleylacetate. 5-Fluoromuconolactone + H2O <=> 2-Maleylacetate + Hydrofluoric acid (R08120, EC 3.1.1.45). Catalysed by carboxymethylenebutenolidase: PR018_28210.
* 4-Fluorocatechol => 3-Fluoro-cis,cis-muconate. 4-Fluorocatechol + Oxygen <=> 3-Fluoro-cis,cis-muconate (R08115, EC 1.13.11.1). Catalysed by catechol 1,2-dioxygenase: PR018_19010.
* 4-Fluoromuconolactone => 2-Maleylacetate. 4-Fluoromuconolactone + H2O <=> 2-Maleylacetate + Hydrofluoric acid (R08121, EC 3.1.1.45). Catalysed by carboxymethylenebutenolidase: PR018_28210.
